Organism: Paenibacillus oryzisoli. Proteins placed by automatic annotation (unreviewed entries).

Member: anhydro-N-acetylmuramic acid kinase (EC 2.7.1.170). Genes: anmK (A8708_19305, A0A198AGR0)
  1,6-anhydro-N-acetyl-beta-muramate + ATP + H2O = N-acetyl-D-muramate 6-phosphate + ADP + H(+) [RHEA:24952]

Pathway: 1,6-anhydro-N-acetylmuramate degradation (amino-sugar metabolism) in Paenibacillus oryzisoli.
